MapMan bin: 3 > 2 > 3 > 4
Species: Solanum tuberosum
Database: MapMan bin assignment (Mercator4 v7, UniTato)
Identifier: 3.2.3.4
Parent bin: Carbohydrate metabolism > starch metabolism > degradation
Child terms with annotated genes: 3 > 2 > 3 > 4 > 1 (1); 3 > 2 > 3 > 4 > 2 (1)

3 > 2 > 3 > 4 > 1 (1):
Soltu.DM.04G025730

3 > 2 > 3 > 4 > 2 (1):
- Soltu.DM.02G026040
